Organism: Zea mays
Source: MapMan bin assignment (PLAZA 5.0)

Subunit a (3):
- LOC100381766 (vacuolar proton ATPase a3)
- LOC103639351 (V-type proton ATPase subunit a3)
- LOC103636525 (V-type proton ATPase subunit a1)

Subunit c (15):
LOC100280656 LOC100282032 LOC100282817 LOC100283291 LOC100283904 LOC100285771 LOC542441 Zm00001eb124050 Zm00001eb169250 Zm00001eb196860 Zm00001eb223010 Zm00001eb281540 Zm00001eb341690 Zm00001eb413480 Zm00001eb416860

Subunit d (2):
Zm00001eb357360 LOC100280083

Subunit e (2):
Zm00001eb442460, Zm00001eb269510

MapMan bin: Solute transport > primary active transport > V-type ATPase complex > membrane V0 subcomplex
Identifier: 24.1.1.1
Parent bin: Solute transport > primary active transport > V-type ATPase complex
Child terms with annotated genes: Solute transport > primary active transport > V-type ATPase complex > membrane V0 subcomplex > subunit a (3); Solute transport > primary active transport > V-type ATPase complex > membrane V0 subcomplex > subunit c (15); Solute transport > primary active transport > V-type ATPase complex > membrane V0 subcomplex > subunit d (2); Solute transport > primary active transport > V-type ATPase complex > membrane V0 subcomplex > subunit e (2)
